AGORA2 Leuconostoc citreum LBAE E16: Glutathione metabolism
Organism: Leuconostoc citreum LBAE E16
3 reactions and 4 genes.
Reactions are grouped by the subsystem they have in other AGORA2 strains.

- L-cysteinylglycine + Water => L-cysteine + Glycine in the cytoplasm. Alanyl Aminopeptidase (Cys-Gly) (EC 3.4.11.1, 3.4.11.2, 3.4.11.23, 3.4.13.-, 3.4.13.18), encoded by LEUCOE16_RS06925 or LEUCOE16_RS03470 or LEUCOE16_RS07220.
- ATP + L-cysteine + L-glutamate => ADP + gamma-L-Glutamyl-L-cysteine + proton + hydrogenphosphate in the cytoplasm. Gamma-Glutamylcysteine Synthetase (EC 6.3.2.2), encoded by LEUCOE16_RS05625.
- L-cysteinylglycine + L-glutamate => Reduced glutathione + Water in the cytoplasm. Gamma-glutamyltransferase (EC 2.3.2.2), no gene assigned.

Genes: LEUCOE16_RS06925, LEUCOE16_RS03470, LEUCOE16_RS07220, LEUCOE16_RS05625